Minicystis-rosea (paromita98/RECONSTRUCTION-OF-GENOME-SCALE-METABOLIC-MODEL): mevalonate pathway II (archaea)
Organism: Minicystis rosea
9 reactions and 13 genes.

1. Acetyl-CoA:acetyl-CoA C-acetyltransferase, EC 2.3.1.16, 2.3.1.9
   2 Acetyl-CoA <=> CoA + Acetoacetyl-CoA  (cytosol)
   Genes: NZ_CP016211_1_11582027_11580825 or NZ_CP016211_1_11746248_11747453 or NZ_CP016211_1_11976313_11975165 or NZ_CP016211_1_12117659_12118888 or NZ_CP016211_1_13986125_13987357 or NZ_CP016211_1_3589610_3588408 or NZ_CP016211_1_3790429_3789248

2. acetyl-CoA:acetoacetyl-CoA C-acetyltransferase (thioester-hydrolysing, carboxymethyl-forming), EC 2.3.3.10, 4.1.3.5
   H2O + Acetyl-CoA + Acetoacetyl-CoA => H+ + CoA + HMG-CoA  (cytosol)
   Genes: NZ_CP016211_1_9430695_9431765

3. (R)-Mevalonate:NADP+ oxidoreductase (CoA acylating), EC 1.1.1.34
   2 H+ + 2 NADPH + HMG-CoA => 2 NADP + CoA + Mevalonic acid  (cytosol)
   Genes: NZ_CP016211_1_5555133_5556290

4. ATP:(R)-mevalonate 5-phosphotransferase, EC 2.7.1.36
   ATP + Mevalonic acid => H+ + ADP + 5-phosphomevalonate  (cytosol)

5. phosphomevalonate decarboxylase, EC 4.1.1.99
   ATP + 5-phosphomevalonate => CO2 + ADP + Phosphate + Isopentenyl phosphate  (cytosol)
   Genes: NZ_CP016211_1_3534558_3533353

6. Isopentenyl phosphate isomerase, EC 5.3.3.2
   Isopentenyl phosphate <=> DMAP  (cytosol)
   Genes: NZ_CP016211_1_14547627_14548490

7. isopentenyl phosphate kinase, EC 2.7.4.26
   H+ + ATP + Isopentenyl phosphate <=> ADP + Isopentenyldiphosphate  (cytosol)

8. Isopentenyl-diphosphate delta3-delta2-isomerase, EC 5.3.3.2
   Isopentenyldiphosphate <=> DMAPP  (cytosol)
   Genes: NZ_CP016211_1_14547627_14548490

9. butanoyl-CoA:acetyl-CoA C-butanoyltransferase, EC 2.3.1.16, 2.3.1.9
   Acetyl-CoA + Butyryl-CoA <=> CoA + 3-Oxohexanoyl-CoA  (cytosol)
   Genes: NZ_CP016211_1_11582027_11580759 or NZ_CP016211_1_11746263_11747450

Genes: NZ_CP016211_1_11582027_11580825, NZ_CP016211_1_11746248_11747453, NZ_CP016211_1_11976313_11975165, NZ_CP016211_1_12117659_12118888, NZ_CP016211_1_13986125_13987357, NZ_CP016211_1_3589610_3588408, NZ_CP016211_1_3790429_3789248, NZ_CP016211_1_14547627_14548490, NZ_CP016211_1_11582027_11580759, NZ_CP016211_1_11746263_11747450, NZ_CP016211_1_9430695_9431765, NZ_CP016211_1_5555133_5556290, NZ_CP016211_1_3534558_3533353